Riboflavin biosynthesis in Cryobacterium psychrotolerans

Class: Cofactor biosynthesis. Proteins placed by automatic annotation (unreviewed entries).

Sub-pathway: 2-hydroxy-3-oxobutyl phosphate from D-ribulose 5-phosphate
Step 1 of 1: 3,4-dihydroxy-2-butanone-4-phosphate synthase (EC 4.1.99.12); GTP cyclohydrolase II (EC 3.5.4.25). Genes: ribA (SAMN05216282_106159, A0A1G9C5R4)
  D-ribulose 5-phosphate = (2S)-2-hydroxy-3-oxobutyl phosphate + formate + H(+) [RHEA:18457]
  GTP + 4 H2O = 2,5-diamino-6-hydroxy-4-(5-phosphoribosylamino)-pyrimidine + formate + 2 phosphate + 3 H(+) [RHEA:23704]

Sub-pathway: 5-amino-6-(D-ribitylamino)uracil from GTP
Step 2 of 4: diaminohydroxyphosphoribosylaminopyrimidine deaminase (EC 3.5.4.26); 5-amino-6-(5-phosphoribosylamino)uracil reductase (EC 1.1.1.193). Genes: SAMN05216282_106161 (A0A1G9C5Y6)
  2,5-diamino-6-hydroxy-4-(5-phosphoribosylamino)-pyrimidine + H2O + H(+) = 5-amino-6-(5-phospho-D-ribosylamino)uracil + NH4(+) [RHEA:21868]
  5-amino-6-(5-phospho-D-ribitylamino)uracil + NADP(+) = 5-amino-6-(5-phospho-D-ribosylamino)uracil + NADPH + H(+) [RHEA:17845]

Sub-pathway: riboflavin from 2-hydroxy-3-oxobutyl phosphate and 5-amino-6-(D-ribitylamino)uracil
Step 1 of 2: 6,7-dimethyl-8-ribityllumazine synthase (EC 2.5.1.78). Genes: ribH (SAMN05216282_106158, A0A1G9C6C2)
  (2S)-2-hydroxy-3-oxobutyl phosphate + 5-amino-6-(D-ribitylamino)uracil = 6,7-dimethyl-8-(1-D-ribityl)lumazine + phosphate + 2 H2O + H(+) [RHEA:26152]
